Glycosaminoglycan biosynthesis - heparan sulfate / heparin - Cebus imitator (Panamanian white-faced capuchin)
KEGG pathway cimi00534
Organism: Cebus imitator (Panamanian white-faced capuchin) (Eukaryotes > Animals > Mammals > Primates)
Genes are placed on KEGG's reference pathway by orthology. The organism may not use every step.
Class: Metabolism > Glycan biosynthesis and metabolism

## Glycosaminoglycan biosynthesis, linkage tetrasaccharide (module M00057, complete in this genome)
1) [Protein]-L-serine => (Xyl)1 (Ser)1. UDP-D-xylose + [Protein]-L-serine <=> UDP + G00154 (R05925, EC 2.4.2.26). Catalysed by protein xylosyltransferase: XYLT1 (108312158), XYLT2 (108312295).
2) (Xyl)1 (Ser)1 => (Gal)1 (Xyl)1 (Ser)1. UDP-D-galactose + G00154 <=> UDP + G00155 (R05926, EC 2.4.1.133). Catalysed by xylosylprotein 4-beta-galactosyltransferase: B4GALT7 (108298474).
3) (Gal)1 (Xyl)1 (Ser)1 => (Gal)2 (Xyl)1 (Ser)1. UDP-D-galactose + G00155 <=> UDP + G00156 (R05927, EC 2.4.1.134). Catalysed by galactosylxylosylprotein 3-beta-galactosyltransferase: B3GALT6 (108313919).
4) (Gal)2 (Xyl)1 (Ser)1 => (Gal)2 (GlcA)1 (Xyl)1 (Ser)1. UDP-D-glucuronate + G00156 <=> UDP + G00157 (R05928, EC 2.4.1.135). Catalysed by galactosylgalactosylxylosylprotein 3-beta-glucuronosyltransferase 3: B3GAT3 (108286267), 108297652.

## Glycosaminoglycan biosynthesis, heparan sulfate backbone (module M00059, complete in this genome)
1) (Gal)2 (GlcA)1 (Xyl)1 (Ser)1 => (Gal)2 (GlcA)1 (GlcNAc)1 (Xyl)1 (Ser)1. UDP-N-acetyl-D-glucosamine + G00157 <=> UDP + G00162 (R05930, EC 2.4.1.223). Catalysed by alpha-1,4-N-acetylglucosaminyltransferase EXTL2: EXTL2 (108317289); alpha-1,4-N-acetylglucosaminyltransferase EXTL3: EXTL3 (108312491).
2) (Gal)2 (GlcA)1 (GlcNAc)1 (Xyl)1 (Ser)1 => (Gal)2 (GlcA)2 (GlcNAc)1 (Xyl)1 (Ser)1. UDP-D-glucuronate + G00162 <=> UDP + G00163 (R05935, EC 2.4.1.225). Catalysed by glucuronyl/N-acetylglucosaminyl transferase EXT1: EXT1 (108305915); glucuronyl/N-acetylglucosaminyl transferase EXT2: EXT2 (108304907).
3) (Gal)2 (GlcA)2 (GlcNAc)1 (Xyl)1 (Ser)1 => (Gal)2 (GlcA)2 (GlcNAc)2 (Xyl)1 (Ser)1. UDP-N-acetyl-D-glucosamine + G00163 <=> UDP + G00164 (R05936, EC 2.4.1.224). Catalysed by alpha-1,4-N-acetylglucosaminyltransferase EXTL1: EXTL1 (108308708); alpha-1,4-N-acetylglucosaminyltransferase EXTL3: EXTL3.

## Further reactions
* G00164 + UDP-D-glucuronate <=> G00165 + UDP (R10138, EC 2.4.1.225). Catalysed by glucuronyl/N-acetylglucosaminyl transferase EXT1: EXT1; glucuronyl/N-acetylglucosaminyl transferase EXT2: EXT2.
* G00165 + UDP-N-acetyl-D-glucosamine <=> G13062 + UDP (R10139, EC 2.4.1.224). Catalysed by glucuronyl/N-acetylglucosaminyl transferase EXT1: EXT1; glucuronyl/N-acetylglucosaminyl transferase EXT2: EXT2.

## Other genes on the map
* HS3ST1 (108291782): heparan sulfate glucosamine 3-O-sulfotransferase 1 [K01024; EC 2.8.2.23]
* GLCE (108303038): D-glucuronyl C5-epimerase [K01793; EC 5.1.3.17]
* HS2ST1 (108283510): heparan sulfate 2-O-sulfotransferase HS2ST1 [K02513; EC 2.8.2.-]
* HS6ST1 (108317773): heparan sulfate 6-O-sulfotransferase HS6ST1 [K02514; EC 2.8.2.-]
* NDST1 (108293544): bifunctional heparan sulfate N-deacetylase/N-sulfotransferase 1 [K02576; EC 3.5.1.-, 2.8.2.8]
* NDST2 (108296954): bifunctional heparan sulfate N-deacetylase/N-sulfotransferase 2 [K02577; EC 3.5.1.-, 2.8.2.8]
* 108290741: bifunctional heparan sulfate N-deacetylase/N-sulfotransferase 3 isoform X1 [K02578; EC 3.5.1.-, 2.8.2.8]
* NDST4 (108290713): bifunctional heparan sulfate N-deacetylase/N-sulfotransferase 4 [K02579; EC 3.5.1.-, 2.8.2.8]
* HS3ST2 (108308516): heparan sulfate glucosamine 3-O-sulfotransferase 2 [K07808; EC 2.8.2.29]
* 108281311: heparan sulfate glucosamine 3-O-sulfotransferase 3B1 [K07809; EC 2.8.2.30]
* HS3ST3A1 (108306454): heparan sulfate glucosamine 3-O-sulfotransferase 3A1 [K07809; EC 2.8.2.30]
* HS6ST2 (108290083): heparan sulfate 6-O-sulfotransferase HS6ST2 [K08102; EC 2.8.2.-]
* HS6ST3 (108305410): heparan sulfate 6-O-sulfotransferase HS6ST3 [K08103; EC 2.8.2.-]
* HS3ST5 (108306042): heparan sulfate glucosamine 3-O-sulfotransferase 5 [K08104; EC 2.8.2.23]

## Modules complete in this genome
* Glycosaminoglycan biosynthesis, linkage tetrasaccharide (M00057)
* Glycosaminoglycan biosynthesis, heparan sulfate backbone (M00059)
